# Secondary metabolism > terpenoids > methylerythritol phosphate (MEP) pathway

Organism: Digitaria exilis
Source: MapMan bin assignment (PLAZA 5.0)

Secondary metabolism > terpenoids > methylerythritol phosphate (MEP) pathway > 1-deoxy-d-xylulose 5-phosphate import (4):
- Dexi2A01G0034730
- Dexi2B01G0033450
- Dexi3A01G0036440
- Dexi3B01G0038370

Secondary metabolism > terpenoids > methylerythritol phosphate (MEP) pathway > 1-deoxy-D-xylulose 5-phosphate synthase (DXS) (7):
Dexi2A01G0005800, Dexi2B01G0005280, Dexi3A01G0024160, Dexi3B01G0024860, Dexi4A01G0002920, Dexi4B01G0003150, DexiUA01G0024050

Secondary metabolism > terpenoids > methylerythritol phosphate (MEP) pathway > 1-deoxy-D-xylulose 5-phosphate reductase (DXR) (3):
- Dexi5A01G0009960
- Dexi5B01G0010280
- DexiUA01G0024030

Secondary metabolism > terpenoids > methylerythritol phosphate (MEP) pathway > 4-diphosphocytidyl-2-C-methyl-D-erythritol synthase (2):
Dexi5A01G0034800, Dexi5B01G0034860

Secondary metabolism > terpenoids > methylerythritol phosphate (MEP) pathway > 4-diphosphocytidyl-2-C-methyl-D-erythritol kinase (2):
- Dexi5A01G0029860
- Dexi5B01G0030180

Secondary metabolism > terpenoids > methylerythritol phosphate (MEP) pathway > 4-hydroxy-3-methylbut-2-enyl diphosphate synthase (2):
Dexi5A01G0004810, Dexi5B01G0005410

Secondary metabolism > terpenoids > methylerythritol phosphate (MEP) pathway > 4-hydroxy-3-methylbut-2-enyl diphosphate reductase (2):
Dexi9A01G0010030, Dexi9B01G0009590

Identifier: 9.1.2
Parent bin: Secondary metabolism > terpenoids
Child terms with annotated genes: Secondary metabolism > terpenoids > methylerythritol phosphate (MEP) pathway > 1-deoxy-d-xylulose 5-phosphate import (4); Secondary metabolism > terpenoids > methylerythritol phosphate (MEP) pathway > 1-deoxy-D-xylulose 5-phosphate synthase (DXS) (7); Secondary metabolism > terpenoids > methylerythritol phosphate (MEP) pathway > 1-deoxy-D-xylulose 5-phosphate reductase (DXR) (3); Secondary metabolism > terpenoids > methylerythritol phosphate (MEP) pathway > 4-diphosphocytidyl-2-C-methyl-D-erythritol synthase (2); Secondary metabolism > terpenoids > methylerythritol phosphate (MEP) pathway > 4-diphosphocytidyl-2-C-methyl-D-erythritol kinase (2); Secondary metabolism > terpenoids > methylerythritol phosphate (MEP) pathway > 4-hydroxy-3-methylbut-2-enyl diphosphate synthase (2); Secondary metabolism > terpenoids > methylerythritol phosphate (MEP) pathway > 4-hydroxy-3-methylbut-2-enyl diphosphate reductase (2)
